Pathway: Arginine biosynthesis - Aliarcobacter butzleri RM4018
KEGG pathway abu00220
Organism: Aliarcobacter butzleri RM4018 (Prokaryotes > Bacteria > Campylobacterota > Aliarcobacter)
Genes are placed on KEGG's reference pathway by orthology. The organism may not use every step.
Class: Metabolism > Amino acid metabolism

## Ornithine biosynthesis, glutamate => ornithine (module M00028, complete in this genome)
1) L-Glutamate => N-Acetyl-L-glutamate. Acetyl-CoA + L-Glutamate <=> CoA + N-Acetyl-L-glutamate (R00259, EC 2.3.1.1). Catalysed by amino-acid N-acetyltransferase: Abu_0982; glutamate N-acetyltransferase / amino-acid N-acetyltransferase: argJ (Abu_1791).
2) N-Acetyl-L-glutamate => N-Acetyl-L-glutamate 5-phosphate. ATP + N-Acetyl-L-glutamate <=> ADP + N-Acetyl-L-glutamate 5-phosphate (R02649, EC 2.7.2.8). Catalysed by acetylglutamate kinase: argB (Abu_2068).
3) N-Acetyl-L-glutamate 5-phosphate => N-Acetyl-L-glutamate 5-semialdehyde. N-Acetyl-L-glutamate 5-semialdehyde + Orthophosphate + NADP+ <=> N-Acetyl-L-glutamate 5-phosphate + NADPH + H+ (R03443, EC 1.2.1.38). Catalysed by N-acetyl-gamma-glutamyl-phosphate reductase: argC (Abu_0986).
4) N-Acetyl-L-glutamate 5-semialdehyde => N-Acetylornithine. N-Acetylornithine + 2-Oxoglutarate <=> N-Acetyl-L-glutamate 5-semialdehyde + L-Glutamate (R02283, EC 2.6.1.11). Catalysed by acetylornithine/N-succinyldiaminopimelate aminotransferase: argD1 (Abu_0259), argD2 (Abu_1468).
5) N-Acetylornithine <=> L-Ornithine. N-Acetylornithine + L-Glutamate <=> L-Ornithine + N-Acetyl-L-glutamate (R02282, EC 2.3.1.35). Catalysed by glutamate N-acetyltransferase / amino-acid N-acetyltransferase: argJ.

## Arginine biosynthesis, ornithine => arginine (module M00844, complete in this genome)
1) Carbamoyl phosphate + L-Ornithine => L-Citrulline. Carbamoyl phosphate + L-Ornithine <=> Orthophosphate + L-Citrulline (R01398, EC 2.1.3.3). Catalysed by ornithine carbamoyltransferase: argF (Abu_1244).
2) L-Citrulline + L-Aspartate => N-(L-Arginino)succinate. ATP + L-Citrulline + L-Aspartate <=> AMP + Diphosphate + N-(L-Arginino)succinate (R01954, EC 6.3.4.5). Catalysed by argininosuccinate synthase: argG (Abu_1279).
3) N-(L-Arginino)succinate => L-Arginine + Fumarate. N-(L-Arginino)succinate <=> Fumarate + L-Arginine (R01086, EC 4.3.2.1). Catalysed by argininosuccinate lyase: argH (Abu_0616).

## Ornithine-ammonia cycle (module M00978, partly present)
1) Ammonia => L-Glutamine. ATP + L-Glutamate + Ammonia <=> ADP + Orthophosphate + L-Glutamine (R00253, EC 6.3.1.2). Catalysed by glutamine synthetase: glnA (Abu_1903).
2) L-Glutamine => Carbamoyl phosphate. 2 ATP + L-Glutamine + HCO3- + H2O <=> 2 ADP + Orthophosphate + L-Glutamate + Carbamoyl phosphate (R00575, EC 6.3.5.5). Catalysed by carbamoyl-phosphate synthase large subunit: carB (Abu_1372); carbamoyl-phosphate synthase small subunit: carA (Abu_0130).
3) Carbamoyl phosphate => L-Citrulline. Reaction R01398 (argF), as in step 1 of module M00844.
4) L-Citrulline => N-(L-Arginino)succinate. Reaction R01954 (argG), as in step 2 of module M00844.
5) N-(L-Arginino)succinate => L-Arginine. Reaction R01086 (argH), as in step 3 of module M00844.
6) L-Arginine => CO2 + Ammonia. Reaction R13308. No gene is listed for this step.

## Further reactions
L-Glutamate <=> Ammonia. L-Glutamate + NADP+ + H2O <=> 2-Oxoglutarate + Ammonia + NADPH + H+ (R00248, EC 1.4.1.4). Catalysed by glutamate dehydrogenase (NADP+): gdhA (Abu_0287).
L-Glutamine => Ammonia. L-Glutamine + H2O <=> L-Glutamate + Ammonia (R00256, EC 3.5.1.2, 6.3.5.5). Catalysed by glutaminase: glsA (Abu_2331); carbamoyl-phosphate synthase large subunit: carB; carbamoyl-phosphate synthase small subunit: carA; phosphoribosylformylglycinamidine synthase subunit PurQ / glutaminase: purQ (Abu_2123).
Urea => Ammonia + HCO3-. Urea + 2 H2O <=> HCO3- + 2 Ammonia (R13420, EC 3.5.1.5). Catalysed by urease subunit alpha: ureC (Abu_0807); urease subunit gamma/beta: ureAB (Abu_0806).
2-Oxoglutarate => L-Glutamate. L-Aspartate + 2-Oxoglutarate <=> Oxaloacetate + L-Glutamate (R00355, EC 2.6.1.1). Catalysed by aspartate aminotransferase: aspB3 (Abu_0925).

## Modules complete in this genome
Ornithine biosynthesis, glutamate => ornithine (M00028)
Arginine biosynthesis, ornithine => arginine (M00844)
